Organism: Streptococcus phocae. Proteins placed by automatic annotation (unreviewed entries).

Sub-pathway: L-leucine from 3-methyl-2-oxobutanoate
Step 4 of 4: branched-chain-amino-acid transaminase (EC 2.6.1.42). Genes: AKK44_01865 (A0A0P6SF23)
  L-leucine + 2-oxoglutarate = 4-methyl-2-oxopentanoate + L-glutamate [RHEA:18321]
  L-valine + 2-oxoglutarate = 3-methyl-2-oxobutanoate + L-glutamate [RHEA:24813]
  L-isoleucine + 2-oxoglutarate = (S)-3-methyl-2-oxopentanoate + L-glutamate [RHEA:24801]

Pathway: L-leucine biosynthesis (amino-acid biosynthesis) in Streptococcus phocae.
